Choline degradation in Clostridium frigidicarnis

Class: Amine and polyamine metabolism. Proteins placed by automatic annotation (unreviewed entries).

Member: choline trimethylamine-lyase (EC 4.3.99.4). Genes: cutC (SAMN04488528_100861, A0A1I0XGQ1)
  choline = trimethylamine + acetaldehyde [RHEA:35095]
Member. Genes: cutD (SAMN04488528_100860, A0A1I0XGI1)
  glycyl-[protein] + reduced [flavodoxin] + S-adenosyl-L-methionine = glycin-2-yl radical-[protein] + semiquinone [flavodoxin] + 5'-deoxyadenosine + L-methionine + H(+) [RHEA:61976]
